Clusters of the STRING functional association network
Organism: Herminiimonas arsenicoxydans

Glutamine family amino acid biosynthetic process, and Lysine biosynthesis: argC1 (N-acetyl-gamma-glutamyl-phosphate reductase); proC (Pyrroline-5-carboxylate reductase (P5CR) (P5C reductase)); HEAR0324 (Putative glutamate synthase (NADPH)); gdhA (Glutamate dehydrogenase, NADP-specific (NADP-GDH)); argC2 (N-acetyl-gamma-glutamyl-phosphate reductase); argD (Acetylornithine aminotransferase (ACOAT)); argG (Argininosuccinate synthetase (Citrulline--aspartate ligase)); argF (Ornithine carbamoyltransferase (OTCase)); argH (Argininosuccinate lyase (Arginosuccinase) (ASAL)); argA (Amino-acid N-acetyltransferase (N-acetylglutamate synthase) (AGS) (NAG); carA (Carbamoyl-phosphate synthase small chain); carB (Carbamoyl phosphate synthase, large subunit (Carbamoyl-phosphate synth); asd (Aspartate-semialdehyde dehydrogenase (ASA dehydrogenase) (ASADH)); ask (Aspartokinase (Aspartate kinase)); putA (Bifunctional protein putA: Proline dehydrogenase (Proline oxidase)); hom (Homoserine dehydrogenase); dapA (Dihydrodipicolinate synthase (DHDPS)); ddh (Meso-diaminopimelate D-dehydrogenase); dapB (Dihydrodipicolinate reductase (DHPR)); proA (Gamma-glutamyl phosphate reductase); proB (Glutamate 5-kinase (Gamma-glutamyl kinase) (GK)); argJ (Arginine biosynthesis bifunctional protein ArgJ alpha chain); dapF (Diaminopimelate epimerase (DAP epimerase)); argB (Acetylglutamate kinase (NAG kinase) (AGK) (N-acetyl-L-glutamate 5-phos); gltD (Glutamate synthase [NADPH] small chain (NADPH-GOGAT)); gltB (Glutamate synthase [NADPH] large chain (NADPH-GOGAT)); lysA (Diaminopimelate decarboxylase (DAP decarboxylase)); icd1 (Isocitrate dehydrogenase, NAD-dependent); HEAR3357 (Putative proline iminopeptidase (PIP) (Prolyl aminopeptidase) (PAP)); icd2 (Isocitrate dehydrogenase [NADP] (Oxalosuccinate decarboxylase) (IDH))
Arginine biosynthesis, and Lysine biosynthesis: argC1 (N-acetyl-gamma-glutamyl-phosphate reductase); argC2 (N-acetyl-gamma-glutamyl-phosphate reductase); argD (Acetylornithine aminotransferase (ACOAT)); argG (Argininosuccinate synthetase (Citrulline--aspartate ligase)); argF (Ornithine carbamoyltransferase (OTCase)); argH (Argininosuccinate lyase (Arginosuccinase) (ASAL)); argA (Amino-acid N-acetyltransferase (N-acetylglutamate synthase) (AGS) (NAG); carA (Carbamoyl-phosphate synthase small chain); carB (Carbamoyl phosphate synthase, large subunit (Carbamoyl-phosphate synth); asd (Aspartate-semialdehyde dehydrogenase (ASA dehydrogenase) (ASADH)); ask (Aspartokinase (Aspartate kinase)); hom (Homoserine dehydrogenase); dapA (Dihydrodipicolinate synthase (DHDPS)); ddh (Meso-diaminopimelate D-dehydrogenase); dapB (Dihydrodipicolinate reductase (DHPR)); argJ (Arginine biosynthesis bifunctional protein ArgJ alpha chain); dapF (Diaminopimelate epimerase (DAP epimerase)); argB (Acetylglutamate kinase (NAG kinase) (AGK) (N-acetyl-L-glutamate 5-phos); lysA (Diaminopimelate decarboxylase (DAP decarboxylase))
Arginine biosynthesis: argC1 (N-acetyl-gamma-glutamyl-phosphate reductase); argC2 (N-acetyl-gamma-glutamyl-phosphate reductase); argD (Acetylornithine aminotransferase (ACOAT)); argG (Argininosuccinate synthetase (Citrulline--aspartate ligase)); argF (Ornithine carbamoyltransferase (OTCase)); argH (Argininosuccinate lyase (Arginosuccinase) (ASAL)); argA (Amino-acid N-acetyltransferase (N-acetylglutamate synthase) (AGS) (NAG); carA (Carbamoyl-phosphate synthase small chain); carB (Carbamoyl phosphate synthase, large subunit (Carbamoyl-phosphate synth); argJ (Arginine biosynthesis bifunctional protein ArgJ alpha chain); argB (Acetylglutamate kinase (NAG kinase) (AGK) (N-acetyl-L-glutamate 5-phos)
Arginine biosynthesis: argC1 (N-acetyl-gamma-glutamyl-phosphate reductase); argH (Argininosuccinate lyase (Arginosuccinase) (ASAL)); argA (Amino-acid N-acetyltransferase (N-acetylglutamate synthase) (AGS) (NAG); argJ (Arginine biosynthesis bifunctional protein ArgJ alpha chain); argB (Acetylglutamate kinase (NAG kinase) (AGK) (N-acetyl-L-glutamate 5-phos)
Monobactam biosynthesis: asd (Aspartate-semialdehyde dehydrogenase (ASA dehydrogenase) (ASADH)); ask (Aspartokinase (Aspartate kinase)); hom (Homoserine dehydrogenase); dapA (Dihydrodipicolinate synthase (DHDPS)); dapB (Dihydrodipicolinate reductase (DHPR))
